Nitrogen metabolism - Rickettsia prowazekii Dachau
KEGG pathway rpz00910
Organism: Rickettsia prowazekii Dachau (Prokaryotes > Bacteria > Alphaproteobacteria > Rickettsia)
Genes are placed on KEGG's reference pathway by orthology. The organism may not use every step.
Class: Metabolism > Energy metabolism

The biological process of the nitrogen cycle is a complex interplay among different microorganisms catalyzing different reactions, where nitrogen is found in various oxidation states ranging from +5 in nitrate to -3 in ammonia. The core nitrogen cycle involves four reduction pathways and two oxidation pathways. Nitrogen fixation is the process of reducing atmospheric molecular nitrogen to ammonia, a biologically useful reduced form incorporated into amino acids and other vital compounds. The ability of fixing atmospheric nitrogen by the nitrogenase enzyme complex is present in restricted prokaryotes (diazotrophs). The other reduction pathways are assimilatory nitrate reduction and dissimilatory nitrate reduction both for conversion to ammonia, and denitrification. Denitrification is a respiration in which nitrate or nitrite is reduced as a terminal electron acceptor under low oxygen or anoxic conditions, producing gaseous nitrogen compounds (N2, NO and N2O) to the atmosphere. The two oxidation pathways are nitrification and anaerobic ammonium oxidation (anammox). Nitrification is the oxidation of ammonia (NH3) with oxygen into nitrite followed by the oxidation of nitrite into nitrate. The first step is performed by ammonia-oxidizing microorganisms (e.g., Nitrosomonas and Nitrosococcus) and the second step by nitrite-oxidizing microorganisms (e.g., Nitrobacter). Anammox is a biochemical process of oxidizing ammonium (NH4+) into dinitrogen gas (N2) using nitrite as an electron acceptor. It occurs in the anammoxosome, a membrane bound compartment inside the cytoplasm, of anammox bacteria (e.g., Planctomycetes).

Reactions:
* Ammonia => L-Glutamine. ATP + L-Glutamate + Ammonia <=> ADP + Orthophosphate + L-Glutamine (R00253, EC 6.3.1.2). Catalysed by glutamine synthetase: MA3_02415.
* L-Glutamate <=> Ammonia. L-Glutamate + NAD+ + H2O <=> 2-Oxoglutarate + Ammonia + NADH + H+ (R00243, EC 1.4.1.2). Catalysed by glutamate dehydrogenase: MA3_03715.

Compounds on the reference map, across all species:
Oxygen; CO2; Ammonia; L-Glutamate; Formate; L-Glutamine; Nitrite; Carbamoyl phosphate; Hydroxylamine; Nitrate; HCO3-; Formamide; Nitric oxide; Nitrogen; Nitrile; Nitrous oxide; Cyanate; Carbamate; Hydrazine; Nitroalkane

Related pathways:
* Arginine biosynthesis; Alanine, aspartate and glutamate metabolism; Cyanoamino acid metabolism; Glyoxylate and dicarboxylate metabolism; Methane metabolism; Other carbon fixation pathways
